Lipopolysaccharide biosynthesis - Parabacteroides absconsus
KEGG pathway pabc00540
Organism: Parabacteroides absconsus (Prokaryotes > Bacteria > Bacteroidota > Parabacteroides)
Genes are placed on KEGG's reference pathway by orthology. The organism may not use every step.
Only part of this genome's gene assignments is listed here.
Class: Metabolism > Glycan biosynthesis and metabolism

Lipopolysaccharide (LPS) is the major component of the outer membrane of Gram-negative bacteria consisting of three domains: a hydrophobic anchor called lipid A, a non-repeating core oligosaccharide (OS) and a repetitive glycan polymer called O-antigen or O-polysaccharide (O-PS). The enzymes for the biosynthesis of lipid A are well conserved among Gram-negative bacterial species. The core OS connecting lipid A with O-antigen is divided into inner and outer parts. Five core types, K-12 and R1-R4, are identified in Escherichia coli, with the common inner part composed of Kdo (ketodeoxyoctulosonic acid) and Hep (heptose) residues and the outer part made of various sugar residues. O-antigen is the most variable part used for serotyping of pathogenic Escherichia coli, where about 170 types are known. All three domains are involved in toxicity, pathogenicity, antimicrobial resistance and other activities.

Reactions:
  UDP-N-acetyl-alpha-D-glucosamine => UDP-3-O-(3-hydroxytetradecanoyl)-N-acetylglucosamine. (3R)-3-Hydroxytetradecanoyl-[acyl-carrier protein] + UDP-N-acetyl-alpha-D-glucosamine <=> Acyl-carrier protein + UDP-3-O-(3-hydroxytetradecanoyl)-N-acetylglucosamine (R04567, EC 2.3.1.129). Catalysed by UDP-N-acetylglucosamine acyltransferase: lpxA (NEE14_004235).
  UDP-3-O-(3-hydroxytetradecanoyl)-D-glucosamine => UDP-2,3-bis(3-hydroxytetradecanoyl)glucosamine. UDP-3-O-(3-hydroxytetradecanoyl)-D-glucosamine + (3R)-3-Hydroxytetradecanoyl-[acyl-carrier protein] <=> UDP-2,3-bis(3-hydroxytetradecanoyl)glucosamine + Acyl-carrier protein (R04550, EC 2.3.1.191). Catalysed by UDP-3-O-[3-hydroxymyristoyl] glucosamine N-acyltransferase: lpxD (NEE14_004225).
  UDP-2,3-bis(3-hydroxytetradecanoyl)glucosamine + Lipid X => Lipid A disaccharide. UDP-2,3-bis(3-hydroxytetradecanoyl)glucosamine + Lipid X <=> UDP + Lipid A disaccharide (R04606, EC 2.4.1.182). Catalysed by lipid-A-disaccharide synthase: lpxB (NEE14_012670).
  Lipid A disaccharide => 2,3,2'3'-Tetrakis(3-hydroxytetradecanoyl)-D-glucosaminyl-1,6-beta-D-glucosamine 1,4'-bisphosphate. ATP + Lipid A disaccharide <=> ADP + 2,3,2'3'-Tetrakis(3-hydroxytetradecanoyl)-D-glucosaminyl-1,6-beta-D-glucosamine 1,4'-bisphosphate (R04657, EC 2.7.1.130). Catalysed by tetraacyldisaccharide 4'-kinase: lpxK (NEE14_005240).
